Organism: Tepidimonas alkaliphilus. Proteins placed by automatic annotation (unreviewed entries).

Sub-pathway: spermidine from putrescine
Step 1 of 1: spermidine synthase (EC 2.5.1.16); thermospermine synthase (EC 2.5.1.79). Genes: speE_1 (Talka_00068, A0A554WCT6)
  S-adenosyl 3-(methylsulfanyl)propylamine + putrescine = S-methyl-5'-thioadenosine + spermidine + H(+) [RHEA:12721]
  S-adenosyl 3-(methylsulfanyl)propylamine + spermidine = thermospermine + S-methyl-5'-thioadenosine + H(+) [RHEA:30515]

Pathway: spermidine biosynthesis (amine and polyamine biosynthesis) in Tepidimonas alkaliphilus.
